Organism: Brevibacillus laterosporus LMG 15441. Proteins placed by automatic annotation (unreviewed entries).

Sub-pathway: 2-hydroxy-3-oxobutyl phosphate from D-ribulose 5-phosphate
Step 1 of 1: 3,4-dihydroxy-2-butanone-4-phosphate synthase (EC 4.1.99.12); GTP cyclohydrolase II (EC 3.5.4.25). Genes: ribBA (BRLA_c022210, A0A075R1S5)
  D-ribulose 5-phosphate = (2S)-2-hydroxy-3-oxobutyl phosphate + formate + H(+) [RHEA:18457]
  GTP + 4 H2O = 2,5-diamino-6-hydroxy-4-(5-phosphoribosylamino)-pyrimidine + formate + 2 phosphate + 3 H(+) [RHEA:23704]

Sub-pathway: 5-amino-6-(D-ribitylamino)uracil from GTP
Step 2 of 4: diaminohydroxyphosphoribosylaminopyrimidine deaminase (EC 3.5.4.26); 5-amino-6-(5-phosphoribosylamino)uracil reductase (EC 1.1.1.193). Genes: ribD_2 (BRLA_c022190, A0A075RAG8)
  2,5-diamino-6-hydroxy-4-(5-phosphoribosylamino)-pyrimidine + H2O + H(+) = 5-amino-6-(5-phospho-D-ribosylamino)uracil + NH4(+) [RHEA:21868]
  5-amino-6-(5-phospho-D-ribitylamino)uracil + NADP(+) = 5-amino-6-(5-phospho-D-ribosylamino)uracil + NADPH + H(+) [RHEA:17845]

Sub-pathway: riboflavin from 2-hydroxy-3-oxobutyl phosphate and 5-amino-6-(D-ribitylamino)uracil
Step 1 of 2: 6,7-dimethyl-8-ribityllumazine synthase (EC 2.5.1.78). Genes: ribH (BRLA_c022220, A0A075R5W0)
  (2S)-2-hydroxy-3-oxobutyl phosphate + 5-amino-6-(D-ribitylamino)uracil = 6,7-dimethyl-8-(1-D-ribityl)lumazine + phosphate + 2 H2O + H(+) [RHEA:26152]

Pathway: riboflavin biosynthesis (cofactor biosynthesis) in Brevibacillus laterosporus LMG 15441.
